MapMan bin: Protein homeostasis > ubiquitin-proteasome system > ubiquitin-fold protein deconjugation > ubiquitin deconjugation > UCH deubiquitinase activities > deubiquitinase (UCH3)
Species: Daucus carota
Database: MapMan bin assignment (PLAZA 5.0)
Identifier: 19.2.3.1.3.2
Parent bin: Protein homeostasis > ubiquitin-proteasome system > ubiquitin-fold protein deconjugation > ubiquitin deconjugation > UCH deubiquitinase activities

Genes assigned to this bin (2):
- DCAR_004606
- DCAR_000641
